Organism: Dissoconium aciculare CBS 342.82. Proteins placed by automatic annotation (unreviewed entries).

Other members. Genes: K489DRAFT_391269 (A0A6J3LRB6)

Pathway: D-xylose degradation (carbohydrate metabolism) in Dissoconium aciculare CBS 342.82.
